DUMP biosynthesis in Trichoderma citrinoviride

Class: Pyrimidine metabolism. Proteins placed by automatic annotation (unreviewed entries).

Sub-pathway: dUMP from dCTP (dUTP route)
Step 2 of 2: dUTP diphosphatase (EC 3.6.1.23). Genes: BBK36DRAFT_1117954 (A0A2T4BCR9)
  dUTP + H2O = dUMP + diphosphate + H(+) [RHEA:10248]
